Adenosylcobalamin biosynthesis in Clostridium neonatale

Class: Cofactor biosynthesis. Proteins placed by automatic annotation (unreviewed entries).

Sub-pathway: cob(II)yrinate a,c-diamide from sirohydrochlorin (anaerobic route)
Step 2 of 10: cobalt-factor II C(20)-methyltransferase (EC 2.1.1.151). Genes: CQ394_01775 (A0A2A7MFN4)
  Co-precorrin-2 + S-adenosyl-L-methionine = Co-precorrin-3 + S-adenosyl-L-homocysteine + H(+) [RHEA:17997]
Step 6 of 10: cobalt-precorrin-5B (C(1))-methyltransferase (EC 2.1.1.195). Genes: cbiD (CQ394_01760, A0A2A7MFE5)
  Co-precorrin-5B + S-adenosyl-L-methionine = Co-precorrin-6A + S-adenosyl-L-homocysteine [RHEA:26285]
Step 10 of 10: cobyrinate a,c-diamide synthase (glutamine-hydrolyzing) (EC 6.3.5.11). Genes: cbiA (CQ394_01750, A0A2A7MF45)
  cob(II)yrinate + 2 L-glutamine + 2 ATP + 2 H2O = cob(II)yrinate a,c diamide + 2 L-glutamate + 2 ADP + 2 phosphate + 2 H(+) [RHEA:26289]

Sub-pathway: adenosylcobalamin from cob(II)yrinate a,c-diamide
Step 5 of 7: adenosylcobinamide-phosphate guanylyltransferase (EC 2.7.7.62); adenosylcobinamide kinase (EC 2.7.1.156). Genes: CQ394_01815 (A0A2A7MFF2)
  adenosylcob(III)inamide phosphate + GTP + H(+) = adenosylcob(III)inamide-GDP + diphosphate [RHEA:22712]
  adenosylcob(III)inamide + ATP = adenosylcob(III)inamide phosphate + ADP + H(+) [RHEA:15769]
  adenosylcob(III)inamide + GTP = adenosylcob(III)inamide phosphate + GDP + H(+) [RHEA:15765]
Step 7 of 7: adenosylcobinamide-GDP ribazoletransferase (EC 2.7.8.26). Genes: cobS (CQ394_01820, A0A2A7MFL2)
  alpha-ribazole + adenosylcob(III)inamide-GDP = adenosylcob(III)alamin + GMP + H(+) [RHEA:16049]
  alpha-ribazole 5'-phosphate + adenosylcob(III)inamide-GDP = adenosylcob(III)alamin 5'-phosphate + GMP + H(+) [RHEA:23560]

Not placed at a step:
Member: threonine-phosphate decarboxylase (EC 4.1.1.81). Genes: CQ394_01840 (A0A2A7MFW5)
  O-phospho-L-threonine + H(+) = (R)-1-aminopropan-2-yl phosphate + CO2 [RHEA:11492]
Other members. Genes: cbiT (CQ394_01770, A0A2A7MFK1), CQ394_01825 (A0A2A7MFP7), cobJ (CQ394_01795, A0A2A7MFY8), cobM (CQ394_01780, A0A2A7MFZ9), cbiC (CQ394_01755, A0A2A7MGB6), CQ394_01800 (A0A2A7MGM6), cobQ (CQ394_01850, A0A2A7MGN2), cobD (CQ394_01835, A0A2A7MH92), cbiM (CQ394_04595, A0A2A7MHK2), cbiN (CQ394_04600, A0A2A7MIR5), cbiE (CQ394_01765, A0A2A7MMK7)
